Organism: Qiania dongpingensis NSJ-38, genome GCF_014337195.1 (Clostridia); 11 of 18 orthologous groups of one pathway present.

- GpsA, Glycerol-3-phosphate dehydrogenase (COG0240; EC 1.1.1.94): H9Q78_RS00665 (WP_249302963.1, 336 aa)
  (1) sn-glycerol 3-phosphate + NAD(+) = dihydroxyacetone phosphate + NADH + H(+). (2) sn-glycerol 3-phosphate + NADP(+) = dihydroxyacetone phosphate + NADPH + H(+)
- DAK1, Dihydroxyacetone kinase (COG2376; EC 2.7.1.29;EC 2.7.1.121): H9Q78_RS06860 (WP_249304549.1, 332 aa), H9Q78_RS06865 (WP_249304764.1, 213 aa), H9Q78_RS10095 (WP_249301464.1, 574 aa)
  dihydroxyacetone + ATP = dihydroxyacetone phosphate + ADP + H(+); dihydroxyacetone + phosphoenolpyruvate = dihydroxyacetone phosphate + pyruvate
- Idi, Isopentenyldiphosphate isomerase (COG1443; EC 5.3.3.2): H9Q78_RS02805 (WP_249303484.1, 189 aa)
  isopentenyl diphosphate = dimethylallyl diphosphate
- LldD, Isopentenyl-diphosphate delta-isomerase (COG1304; EC 5.3.3.2): H9Q78_RS11215 (WP_249301767.1, 342 aa)
  isopentenyl diphosphate = dimethylallyl diphosphate
- Dxr, 1-deoxy-D-xylulose 5-phosphate reductoisomerase (COG0743; EC 1.1.1.267): H9Q78_RS12655 (WP_249302125.1, 380 aa)
  2-C-methyl-D-erythritol 4-phosphate + NADP(+) = 1-deoxy-D-xylulose 5-phosphate + NADPH + H(+)
- IspA, Geranylgeranyl pyrophosphate synthase (COG0142; EC 2.5.1.10): H9Q78_RS01950 (WP_249303312.1, 295 aa)
  isopentenyl diphosphate + (2E)-geranyl diphosphate = (2E,6E)-farnesyl diphosphate + diphosphate
- IspD, 2-C-methyl-D-erythritol 4-phosphate cytidylyltransferase (COG1211; EC 2.7.7.60): H9Q78_RS05805 (WP_249304203.1, 249 aa)
  2-C-methyl-D-erythritol 4-phosphate + CTP + H(+) = 4-CDP-2-C-methyl-D-erythritol + diphosphate
- IspE, 4-diphosphocytidyl-2-C-methyl-D-erythritol 2-phosphate synthase (COG1947; EC 2.7.1.148): H9Q78_RS06350 (WP_249304383.1, 291 aa)
  4-CDP-2-C-methyl-D-erythritol + ATP = 4-CDP-2-C-methyl-D-erythritol 2-phosphate + ADP + H(+)
- IspF, 2-C-methyl-D-erythritol 2,4-cyclodiphosphate synthase (COG0245; EC 4.6.1.12): H9Q78_RS02365 (WP_249303399.1, 192 aa)
  4-CDP-2-C-methyl-D-erythritol 2-phosphate = 2-C-methyl-D-erythritol 2,4-cyclic diphosphate + CMP
- IspG, 4-hydroxy-3-methylbut-2-enyl diphosphate synthase IspG/GcpE (COG0821; EC 1.17.7.1;EC 1.17.7.3): H9Q78_RS12665 (WP_283245051.1, 358 aa)
  (2E)-4-hydroxy-3-methylbut-2-enyl diphosphate + 2 oxidized [2Fe-2S]-[ferredoxin] + H2O = 2-C-methyl-D-erythritol 2,4-cyclic diphosphate + 2 reduced [2Fe-2S]-[ferredoxin] + H(+); (2E)-4-hydroxy-3-methylbut-2-enyl diphosphate + oxidized [flavodoxin] + H2O + 2 H(+) = 2-C-methyl-D-erythritol 2,4-cyclic diphosphate + reduced [flavodoxin]
- IspH, 4-Hydroxy-3-methylbut-2-enyl diphosphate reductase IspH (COG0761; EC 1.17.7.4): H9Q78_RS00480 (WP_249302896.1, 288 aa)
  (1) isopentenyl diphosphate + 2 oxidized [2Fe-2S]-[ferredoxin] + H2O = (2E)-4-hydroxy-3-methylbut-2-enyl diphosphate + 2 reduced [2Fe-2S]-[ferredoxin] + 2 H(+). (2) dimethylallyl diphosphate + 2 oxidized [2Fe-2S]-[ferredoxin] + H2O = (2E)-4-hydroxy-3-methylbut-2-enyl diphosphate + 2 reduced [2Fe-2S]-[ferredoxin] + 2 H(+)
Not found in this genome: GlpA (COG0578), GldA (COG0371), PksG (COG3425), HMG1 (COG1257), ERG12 (COG1577), ERG8 (COG3890), MVD1 (COG3407)

Pathway or system: Isoprenoid biosynthesis.
